Siroheme biosynthesis in Sulfurimonas lithotrophica

Class: Porphyrin-containing compound metabolism. Proteins placed by automatic annotation (unreviewed entries).

Sub-pathway: sirohydrochlorin from precorrin-2
Step 1 of 1: precorrin-2 dehydrogenase (EC 1.3.1.76). Genes: FJR48_01640 (A0A5P8NYK4)
  precorrin-2 + NAD(+) = sirohydrochlorin + NADH + 2 H(+) [RHEA:15613]

Not placed at a step:
Other members. Genes: cobA (FJR48_01725, A0A5P8NYJ8)
